# Pag.B03G000595.2.v3.1
Organism: Populus alba x Populus glandulosa

Ligands in cell-cell communication lists:
1. Pag.A01G002892.1.v3.1: listed by PlantPhoneDB; from orthologs
2. Pag.A01G003151.1.v3.1: listed by PlantPhoneDB; from orthologs
3. Pag.A18G000272.1.v3.1: listed by PlantPhoneDB; from orthologs
4. Pag.B01G002651.1.v3.1: listed by PlantPhoneDB; from orthologs
5. Pag.B01G002914.1.v3.1: listed by PlantPhoneDB; from orthologs